Organism: Halovulum dunhuangense. Proteins placed by automatic annotation (unreviewed entries).

Sub-pathway: L-cysteine from L-serine
Step 1 of 2: serine O-acetyltransferase (EC 2.3.1.30). Genes: cysE (HMH01_15885, A0A849L5Z7)
  L-serine + acetyl-CoA = O-acetyl-L-serine + CoA [RHEA:24560]

Pathway: L-cysteine biosynthesis (amino-acid biosynthesis) in Halovulum dunhuangense.
